Amino sugar and nucleotide sugar metabolism - Thermobifida alba
KEGG pathway talx00520
Organism: Thermobifida alba (Prokaryotes > Bacteria > Actinomycetota > Thermobifida)
Derived from the reference map by orthology, which does not show that the pathway is active here.
Only part of this genome's gene assignments is listed here.
Class: Metabolism > Glycan biosynthesis and metabolism

UDP-MurNAc biosynthesis, Fru-6P => UDP-MurNAc (module M00995, complete in this genome)
1) D-Fructose 6-phosphate => D-Glucosamine 6-phosphate. L-Glutamine + D-Fructose 6-phosphate <=> L-Glutamate + D-Glucosamine 6-phosphate (R00768, EC 2.6.1.16). Catalysed by glutamine---fructose-6-phosphate transaminase (isomerizing): glmS (FOF52_13425).
2) D-Glucosamine 6-phosphate <=> alpha-D-Glucosamine 1-phosphate. Reaction R02060.
3) alpha-D-Glucosamine 1-phosphate => N-Acetyl-alpha-D-glucosamine 1-phosphate. Acetyl-CoA + alpha-D-Glucosamine 1-phosphate <=> CoA + N-Acetyl-alpha-D-glucosamine 1-phosphate (R05332, EC 2.3.1.157). Catalysed by bifunctional UDP-N-acetylglucosamine pyrophosphorylase / glucosamine-1-phosphate N-acetyltransferase: glmU (FOF52_19825).
4) N-Acetyl-alpha-D-glucosamine 1-phosphate => UDP-N-acetyl-alpha-D-glucosamine. UTP + N-Acetyl-alpha-D-glucosamine 1-phosphate <=> Diphosphate + UDP-N-acetyl-alpha-D-glucosamine (R00416, EC 2.7.7.23). Catalysed by bifunctional UDP-N-acetylglucosamine pyrophosphorylase / glucosamine-1-phosphate N-acetyltransferase: glmU.
5) UDP-N-acetyl-alpha-D-glucosamine => UDP-N-acetyl-3-(1-carboxyvinyl)-D-glucosamine. Phosphoenolpyruvate + UDP-N-acetyl-alpha-D-glucosamine <=> UDP-N-acetyl-3-(1-carboxyvinyl)-D-glucosamine + Orthophosphate (R00660, EC 2.5.1.7). Catalysed by UDP-N-acetylglucosamine 1-carboxyvinyltransferase: murA (FOF52_16125).
6) UDP-N-acetyl-3-(1-carboxyvinyl)-D-glucosamine => UDP-N-acetylmuramate. Reaction R03191 or R03192.

GDP-Man biosynthesis, Fru-6P => GDP-Man (module M01000, complete in this genome)
1) D-Fructose 6-phosphate <=> D-Mannose 6-phosphate. D-Mannose 6-phosphate <=> D-Fructose 6-phosphate (R00772, EC 5.3.1.8). Catalysed by mannose-6-phosphate isomerase: manA (FOF52_17160).
2) D-Mannose 6-phosphate <=> D-Mannose 1-phosphate (R01818, EC 5.4.2.8). Catalysed by phosphomannomutase: FOF52_12830.
3) D-Mannose 1-phosphate <=> GDP-mannose. Reaction R00885.

UDP-Glc biosynthesis, Glc => UDP-Glc (module M00549, partly present)
1) alpha-D-Glucose => alpha-D-Glucose 6-phosphate. ATP + alpha-D-Glucose <=> ADP + alpha-D-Glucose 6-phosphate (R01786, EC 2.7.1.2). Catalysed by glucokinase: FOF52_18985.
2) alpha-D-Glucose 6-phosphate <=> D-Glucose 1-phosphate. Reaction R00959.
3) D-Glucose 1-phosphate <=> UDP-glucose. UTP + D-Glucose 1-phosphate <=> Diphosphate + UDP-glucose (R00289, EC 2.7.7.9). Catalysed by UTP--glucose-1-phosphate uridylyltransferase: galU (FOF52_19630).

Further reactions
- UDP-glucose => UDP-glucuronate. UDP-glucose + H2O + 2 NAD+ <=> UDP-glucuronate + 2 NADH + 2 H+ (R00286, EC 1.1.1.22). Catalysed by UDPglucose 6-dehydrogenase: FOF52_13000.
- alpha-D-Galactose => alpha-D-Galactose 1-phosphate. ATP + alpha-D-Galactose <=> ADP + alpha-D-Galactose 1-phosphate (R01092, EC 2.7.1.6). Catalysed by galactokinase: FOF52_13145.
- UDP-glucose <=> UDP-alpha-D-galactose (R00291, EC 5.1.3.2). Catalysed by UDP-glucose 4-epimerase: FOF52_07075, galE (FOF52_13300), FOF52_14050, FOF52_18380.
- Chitin => N-Acetyl-D-glucosamine. Chitin + H2O <=> N-Acetyl-D-glucosamine + Chitin (R01206, EC 3.2.1.14). Catalysed by chitinase: FOF52_00900, FOF52_20810.
- N-Acetyl-D-glucosamine 6-phosphate => D-Glucosamine 6-phosphate. N-Acetyl-D-glucosamine 6-phosphate + H2O <=> D-Glucosamine 6-phosphate + Acetate (R02059, EC 3.5.1.25). Catalysed by N-acetylglucosamine-6-phosphate deacetylase: nagA (FOF52_12605).
- Chitin => Chitobiose. Chitin + H2O <=> Chitobiose + Chitin (R02334, EC 3.2.1.14). Catalysed by chitinase: FOF52_00900, FOF52_20810.
- Chitobiose => N-Acetyl-D-glucosamine. Chitobiose + H2O <=> 2 N-Acetyl-D-glucosamine (R00022, EC 3.2.1.52). Catalysed by beta-N-acetylhexosaminidase: FOF52_12710.
- N-Acetylmuramic acid 6-phosphate <=> N-Acetyl-D-glucosamine 6-phosphate. (R)-Lactate + N-Acetyl-D-glucosamine 6-phosphate <=> N-Acetylmuramic acid 6-phosphate + H2O (R08555, EC 4.2.1.126). Catalysed by N-acetylmuramic acid 6-phosphate etherase: murQ (FOF52_11750).
- alpha-D-Glucose 6-phosphate <=> beta-D-Fructose 6-phosphate (R02740, EC 5.3.1.9). Catalysed by glucose-6-phosphate isomerase: FOF52_09795.
- alpha-D-Glucose 6-phosphate <=> D-Fructose 6-phosphate (R13199, EC 5.3.1.9). Catalysed by glucose-6-phosphate isomerase: FOF52_09795.
- D-Glucose 1-phosphate => dTDP-glucose. dTTP + D-Glucose 1-phosphate <=> Diphosphate + dTDP-glucose (R02328, EC 2.7.7.24). Catalysed by glucose-1-phosphate thymidylyltransferase: rfbA (FOF52_07480), FOF52_14785.
- D-Fructose => D-Fructose 6-phosphate. ATP + D-Fructose <=> ADP + D-Fructose 6-phosphate (R00760, EC 2.7.1.4). Catalysed by fructokinase: FOF52_01405.

Modules complete in this genome
- UDP-GlcNAc biosynthesis, prokaryotes, Fru-6P => UDP-GlcNAc (M00909)
- UDP-MurNAc biosynthesis, Fru-6P => UDP-MurNAc (M00995)
- GDP-Man biosynthesis, Fru-6P => GDP-Man (M01000)
